MapMan bin: Amino acid metabolism > biosynthesis > aspartate family > aspartate-derived amino acids > isoleucine > methionine gamma-lyase
Species: Schrenkiella parvula
Database: MapMan bin assignment (PLAZA 5.0)
Identifier: 4.1.2.2.8.2
Parent bin: Amino acid metabolism > biosynthesis > aspartate family > aspartate-derived amino acids > isoleucine

Genes assigned to this bin (1):
- Sp2g00050
